A KEGG organism pathway
Organism: Hydra vulgaris (swiftwater hydra) (Eukaryotes > Animals > other Eumetazoa > Cnidarians)
Derived from the reference map by orthology, which does not show that the pathway is active here.

## Reactions
* 5'-Deoxy-5-fluorocytidine => Doxifluridine (JP19/INN). 5'-Deoxy-5-fluorocytidine + H2O <=> 5'-Deoxy-5-fluorouridine + Ammonia (R08221, EC 3.5.4.5). Catalysed by cytidine deaminase: LOC100213467 (100213467).
* Doxifluridine (JP19/INN) => Fluorouracil (JP19/USP/INN). 5'-Deoxy-5-fluorouridine + Orthophosphate <=> 5-FU + 5-Deoxyribose-1-phosphate (R08222, EC 2.4.2.4). Catalysed by thymidine phosphorylase: LOC100215487 (100215487).
* 5,6-Dihydro-5-fluorouracil => alpha-Fluoro-beta-ureidopropionic acid. 5,6-Dihydro-5-fluorouracil + H2O <=> alpha-Fluoro-beta-ureidopropionic acid (R08227, EC 3.5.2.2). Catalysed by dihydropyrimidinase: LOC100207142 (100207142).
* alpha-Fluoro-beta-ureidopropionic acid => alpha-Fluoro-beta-alanine. alpha-Fluoro-beta-ureidopropionic acid + H2O <=> alpha-Fluoro-beta-alanine + CO2 + Ammonia (R08228, EC 3.5.1.6). Catalysed by beta-ureidopropionase: LOC100214222 (100214222).
* Fluorouracil (JP19/USP/INN) <=> 5-Fluorouridine. 5-FU + alpha-D-Ribose 1-phosphate <=> 5-Fluorouridine + Orthophosphate (R08229, EC 2.4.2.3). Catalysed by uridine phosphorylase: LOC101239352 (101239352).
* 5-Fluorouridine monophosphate => 5-Fluorouridine diphosphate. ATP + 5-Fluorouridine monophosphate <=> ADP + 5-Fluorouridine diphosphate (R11891, EC 2.7.4.14). Catalysed by UMP-CMP kinase: LOC100204580 (100204580).
* 5-Fluorouridine diphosphate => 5-Fluorodeoxyuridine diphosphate. 5-Fluorodeoxyuridine diphosphate + Thioredoxin disulfide + H2O <=> 5-Fluorouridine diphosphate + Thioredoxin (R11893, EC 1.17.4.1). Catalysed by ribonucleoside-diphosphate reductase subunit M1: LOC100202999 (100202999); ribonucleoside-diphosphate reductase subunit M2: LOC100211917 (100211917).
* 5-Fluorodeoxyuridine diphosphate => 5-Fluorodeoxyuridine triphosphate. ATP + 5-Fluorodeoxyuridine diphosphate <=> ADP + 5-Fluorodeoxyuridine triphosphate (R11895, EC 2.7.4.6). Catalysed by nucleoside-diphosphate kinase: LOC100202324 (100202324), LOC100205304 (100205304), LOC100207502 (100207502).
* 5-Fluorodeoxyuridine triphosphate => 5-Fluorodeoxyuridine monophosphate. 5-Fluorodeoxyuridine triphosphate + H2O <=> 5-Fluorodeoxyuridine monophosphate + Diphosphate (R11896, EC 3.6.1.23). Catalysed by dUTP diphosphatase: LOC100202439 (100202439), LOC100210261 (100210261), LOC100215820 (100215820), LOC101237524 (101237524), LOC101239981 (101239981), LOC101241801 (101241801).
* 5-Fluorodeoxyuridine monophosphate => 5-Fluorodeoxyuridine diphosphate. ATP + 5-Fluorodeoxyuridine monophosphate <=> ADP + 5-Fluorodeoxyuridine diphosphate (R11892, EC 2.7.4.14). Catalysed by UMP-CMP kinase: LOC100204580.
* 5-Fluorouridine diphosphate => 5-Fluorouridine triphosphate. ATP + 5-Fluorouridine diphosphate <=> ADP + 5-Fluorouridine triphosphate (R11894, EC 2.7.4.6). Catalysed by nucleoside-diphosphate kinase: LOC100202324, LOC100205304, LOC100207502.
* Fluorouracil (JP19/USP/INN) <=> Floxuridine (USP/INN). 5-FU + 2-Deoxy-D-ribose 1-phosphate <=> 5-Fluorodeoxyuridine + Orthophosphate (R08230, EC 2.4.2.4). Catalysed by thymidine phosphorylase: LOC100215487.
* Floxuridine (USP/INN) => 5-Fluorodeoxyuridine monophosphate. 5-Fluorodeoxyuridine + ATP <=> 5-Fluorodeoxyuridine monophosphate + ADP (R08233, EC 2.7.1.21). Catalysed by thymidine kinase: LOC100202298 (100202298).
* Fluorouracil (JP19/USP/INN) => 5-Fluorouridine monophosphate. 5-FU + 5-Phospho-alpha-D-ribose 1-diphosphate <=> 5-Fluorouridine monophosphate + Diphosphate (R08231, EC 2.4.2.10). Catalysed by uridine monophosphate synthetase: LOC100199154 (100199154).
* Mercaptopurine (INN) => 6-Methylmercaptopurine. 6-Mercaptopurine + S-Adenosyl-L-methionine <=> 6-Methylmercaptopurine + S-Adenosyl-L-homocysteine (R08236, EC 2.1.1.67). Catalysed by thiopurine S-methyltransferase: LOC101234527 (101234527), LOC105848790 (105848790), LOC105848791 (105848791).
* 6-Methylmercaptopurine => 6-Methylthiopurine 5'-monophosphate ribonucleotide. 6-Methylmercaptopurine + 5-Phospho-alpha-D-ribose 1-diphosphate <=> 6-Methylthiopurine 5'-monophosphate ribonucleotide + Diphosphate (R08238, EC 2.4.2.8). Catalysed by hypoxanthine phosphoribosyltransferase: LOC100202398 (100202398).
* Mercaptopurine (INN) => 6-Thioinosine-5'-monophosphate. 6-Mercaptopurine + 5-Phospho-alpha-D-ribose 1-diphosphate <=> 6-Thioinosine-5'-monophosphate + Diphosphate (R08237, EC 2.4.2.8). Catalysed by hypoxanthine phosphoribosyltransferase: LOC100202398.
* 6-Thioinosine-5'-monophosphate => 6-Methylthiopurine 5'-monophosphate ribonucleotide. 6-Thioinosine-5'-monophosphate + S-Adenosyl-L-methionine <=> 6-Methylthiopurine 5'-monophosphate ribonucleotide + S-Adenosyl-L-homocysteine (R08239, EC 2.1.1.67). Catalysed by thiopurine S-methyltransferase: LOC101234527, LOC105848790, LOC105848791.
* 6-Thioinosine-5'-monophosphate => 6-Thioxanthine 5'-monophosphate. 6-Thioinosine-5'-monophosphate + NAD+ + H2O <=> 6-Thioxanthine 5'-monophosphate + NADH + H+ (R08240, EC 1.1.1.205). Catalysed by IMP dehydrogenase: LOC100212105 (100212105).
* 6-Thioxanthine 5'-monophosphate => 6-Thioguanosine monophosphate. 6-Thioxanthine 5'-monophosphate + ATP + L-Glutamine + H2O <=> 6-Thioguanosine monophosphate + AMP + Diphosphate + L-Glutamate (R08244, EC 6.3.5.2). Catalysed by GMP synthase (glutamine-hydrolysing): LOC100200721 (100200721).
* 6-Thioguanosine monophosphate => 6-Methylthioguanosine monophosphate. 6-Thioguanosine monophosphate + S-Adenosyl-L-methionine <=> 6-Methylthioguanosine monophosphate + S-Adenosyl-L-homocysteine (R08246, EC 2.1.1.67). Catalysed by thiopurine S-methyltransferase: LOC101234527, LOC105848790, LOC105848791.
* 6-Mercaptopurine ribonucleoside triphosphate => 6-Thioinosine-5'-monophosphate. 6-Mercaptopurine ribonucleoside triphosphate + H2O <=> 6-Thioinosine-5'-monophosphate + Diphosphate (R08243, EC 3.6.1.66). Catalysed by XTP/dITP diphosphohydrolase: LOC100210179 (100210179), LOC100213071 (100213071).
* Tioguanine (INN) => 6-Thioguanosine monophosphate. Thioguanine + 5-Phospho-alpha-D-ribose 1-diphosphate <=> 6-Thioguanosine monophosphate + Diphosphate (R08245, EC 2.4.2.8). Catalysed by hypoxanthine phosphoribosyltransferase: LOC100202398.
* Hepatotoxins => R-S-Glutathione. Hepatotoxins + Glutathione <=> R-S-Glutathione (R11905, EC 2.5.1.18). Catalysed by glutathione S-transferase: LOC100203517 (100203517), LOC100204148 (100204148), LOC100204376 (100204376), LOC100208338 (100208338), LOC100214097 (100214097), LOC100215968 (100215968), LOC101237017 (101237017); glutathione S-transferase P: LOC100207134 (100207134).
* SN38 glucuronide => SN-38. SN38 glucuronide + H2O <=> SN-38 + D-Glucuronate (R08260, EC 3.2.1.31). Catalysed by beta-glucuronidase: LOC100200074 (100200074).

## Compounds on the reference map, across all species
NAD+; NADP+; R-S-Glutathione; 6-Mercaptopurine; 5-Fluorodeoxyuridine monophosphate; 6-Thioinosine-5'-monophosphate; Hydrazine; Fluoroacetate; Azathioprine; Isoniazid; Isonicotinic acid; Acetylhydrazine; N-Acetylisoniazid; Thioguanine; 5-FU; SN-38; SN38 glucuronide; 5-Fluorodeoxyuridine; Capecitabine; Tegafur; 5'-Deoxy-5-fluorouridine; Carmofur; APC; NPC; 6-Thiourate; 6-Methylmercaptopurine; 6-Methylthiopurine 5'-monophosphate ribonucleotide; 6-Mercaptopurine ribonucleoside 5'-diphosphate; 6-Mercaptopurine ribonucleoside triphosphate; 6-Thioxanthine 5'-monophosphate; 6-Thioguanosine monophosphate; 6-Methylthioguanosine monophosphate; 1-Methyl-4-nitroimidazole; N,N'-Diacetylhydrazine; Isonicotinylglycine; Isoniazid pyruvate; Isoniazid alpha-ketoglutaric acid; 5,6-Dihydro-5-fluorouracil; alpha-Fluoro-beta-ureidopropionic acid; alpha-Fluoro-beta-alanine; 5-Fluorouridine; 5-Fluorouridine monophosphate; 5'-Deoxy-5-fluorocytidine; Irinotecan; 5-Fluorouridine diphosphate; 5-Fluorouridine triphosphate; 5-Fluorodeoxyuridine diphosphate; 5-Fluorodeoxyuridine triphosphate; Isonicotinoyl radical; Hepatotoxins; Isonicotinoyl-NAD adduct; Isonicotinoyl-NADP adduct

Name of this pathway: Drug metabolism - other enzymes - Hydra vulgaris (swiftwater hydra)
KEGG pathway hmg00983
Class: Metabolism > Xenobiotics biodegradation and metabolism
